One subsystem of EMBL GEMs Flavobacterium soli DSM 19725, a genome-scale metabolic model of Flavobacterium soli DSM 19725: 5 reactions and 2 genes.
The model file names no subsystems; reactions are grouped by the subsystem or pathway that their identifiers have in BiGG, VMH, KEGG or MetaCyc, so a group may be only a fragment of its pathway.

reaction | equation | compartment | EC | gene rule | PMID
FORAMD | H2O + Formamide → Formate + Ammonium | cytosol | 3.5.1.49 | - | -
Glyoxalate carboligase | 2 Glyoxylate + H+ → CO2 + 2 Hydroxy 3 oxopropanoate | cytosol | 4.1.1.47 | - | -
2 hydroxy 3 oxopropionate reductase  NAD | (R)-Glycerate + Nicotinamide adenine dinucleotide ⇌ H+ + Nicotinamide adenine dinucleotide - reduced + 2 Hydroxy 3 oxopropanoate | cytosol | 1.1.1, 1.1.1.60 | - | -
Maltodextrin glucosidase  dextrin | 2 H2O + Dextrin → 2 D-Glucose | cytosol | - | WP_084625914.1 | -
B phosphoglucomutase | Beta D glucose 6 phosphate ⇌ Beta D Glucose 1 phosphate | cytosol | 5.4.2.6 | WP_026704573.1 | -

Genes: WP_084625914.1, WP_026704573.1

Subsystem: Carbohydrates and related molecules